Organism: Parasphingorhabdus marina DSM 22363. Proteins placed by automatic annotation (unreviewed entries).

Sub-pathway: L-valine from pyruvate
Step 1 of 4: acetolactate synthase (EC 2.2.1.6). Genes: SAMN02745824_2363 (A0A1N6FEL5), SAMN02745824_2362 (A0A1N6FER9)
  2 pyruvate + H(+) = (2S)-2-acetolactate + CO2 [RHEA:25249]
Step 2 of 4: ketol-acid reductoisomerase (NADP(+)) (EC 1.1.1.86); ketol-acid reductoisomerase [NAD(P)(+)] (EC 1.1.1.383). Genes: ilvC (SAMN02745824_2360, A0A1N6FEK2)
  (2R)-2,3-dihydroxy-3-methylbutanoate + NADP(+) = (2S)-2-acetolactate + NADPH + H(+) [RHEA:22068]
  (2R,3R)-2,3-dihydroxy-3-methylpentanoate + NADP(+) = (S)-2-ethyl-2-hydroxy-3-oxobutanoate + NADPH + H(+) [RHEA:13493]
Step 3 of 4: dihydroxy-acid dehydratase (EC 4.2.1.9). Genes: ilvD (SAMN02745824_2442, A0A1N6FLC6)
  (2R)-2,3-dihydroxy-3-methylbutanoate = 3-methyl-2-oxobutanoate + H2O [RHEA:24809]
  (2R,3R)-2,3-dihydroxy-3-methylpentanoate = (S)-3-methyl-2-oxopentanoate + H2O [RHEA:27694]
Step 4 of 4: branched-chain-amino-acid transaminase (EC 2.6.1.42). Genes: SAMN02745824_1563 (A0A1N6D573)
  L-leucine + 2-oxoglutarate = 4-methyl-2-oxopentanoate + L-glutamate [RHEA:18321]
  L-valine + 2-oxoglutarate = 3-methyl-2-oxobutanoate + L-glutamate [RHEA:24813]
  L-isoleucine + 2-oxoglutarate = (S)-3-methyl-2-oxopentanoate + L-glutamate [RHEA:24801]

Pathway: L-valine biosynthesis (amino-acid biosynthesis) in Parasphingorhabdus marina DSM 22363.
